NADH dehydrogenase in Pandoraea pnomenusa 3kgm

Genome GCF_000590495.2 (Betaproteobacteria); 14 of 15 orthologous groups present.

- NuoB, NADH:ubiquinone oxidoreductase 20 kD subunit (chain B) or related Fe-S oxidoreductase (COG0377; EC 7.1.1.2): U875_RS14735 (WP_010807413.1, 159 aa)
- NuoD, NADH:ubiquinone oxidoreductase 49 kD subunit (chain D) (COG0649; EC 7.1.1.2): U875_RS14725 (WP_023596647.1, 417 aa)
- NuoK, NADH:ubiquinone oxidoreductase subunit 11 or 4L (chain K) (COG0713; EC 7.1.1.2): U875_RS14690 (WP_023596640.1, 103 aa)
- NuoA, NADH:ubiquinone oxidoreductase subunit 3 (chain A) (COG0838; EC 7.1.1.2): U875_RS14740 (WP_010807414.1, 119 aa)
- NuoJ, NADH:ubiquinone oxidoreductase subunit 6 (chain J) (COG0839; EC 7.1.1.2): U875_RS14695 (WP_023596641.1, 211 aa)
- NuoC, NADH:ubiquinone oxidoreductase 27 kD subunit (chain C) (COG0852; EC 7.1.1.2): U875_RS14730 (WP_023596648.1, 199 aa)
- NuoH, NADH:ubiquinone oxidoreductase subunit 1 (chain H) (COG1005; EC 7.1.1.2): U875_RS14705 (WP_023596643.1, 354 aa)
- NuoN, NADH:ubiquinone oxidoreductase subunit 2 (chain N) (COG1007; EC 7.1.1.2): U875_RS14675 (WP_023596637.1, 489 aa)
- NuoM, NADH:ubiquinone oxidoreductase subunit 4 (chain M) (COG1008; EC 7.1.1.2): U875_RS14680 (WP_023596638.1, 493 aa), U875_RS15700 (WP_023596835.1, 521 aa)
- NuoL, Membrane H+-translocase/NADH:ubiquinone oxidoreductase subunit 5 (chain L)/Multisubunit Na+/H+ antiporter, MnhA subunit (COG1009; EC 7.1.1.2): U875_RS08015 (WP_023595308.1, 524 aa), U875_RS14685 (WP_023596639.1, 683 aa)
- NuoG, NADH dehydrogenase/NADH:ubiquinone oxidoreductase 75 kD subunit (chain G) (COG1034; EC 7.1.1.2): U875_RS08370 (WP_023595386.1, 102 aa), U875_RS14710 (WP_023596644.1, 770 aa)
- NuoI, Formate hydrogenlyase subunit 6/NADH:ubiquinone oxidoreductase 23 kD subunit (chain I) (COG1143; EC 7.1.1.2): U875_RS14700 (WP_024788717.1, 163 aa), U875_RS20520 (WP_023597776.1, 85 aa)
- NuoF, NADH:ubiquinone oxidoreductase, NADH-binding 51 kD subunit (chain F) (COG1894; EC 7.1.1.2): U875_RS12205 (WP_023596149.1, 554 aa), U875_RS14715 (WP_023596645.1, 430 aa), U875_RS16155 (WP_023596927.1, 530 aa)
- NuoE, NADH:ubiquinone oxidoreductase 24 kD subunit (chain E) (COG1905; EC 7.1.1.2): U875_RS12210 (WP_023596150.1, 158 aa), U875_RS14720 (WP_023596646.1, 166 aa), U875_RS16150 (WP_023596926.1, 155 aa)
Not found in this genome: NDUFA12 (COG3761)
